IMP biosynthesis via de novo pathway in Streptomyces laurentii

Class: Purine metabolism. Proteins placed by automatic annotation (unreviewed entries).

Sub-pathway: IMP from 5-formamido-1-(5-phospho-D-ribosyl)imidazole-4-carboxamide
Step 1 of 1: IMP cyclohydrolase (EC 3.5.4.10); phosphoribosylaminoimidazolecarboxamide formyltransferase (EC 2.1.2.3). Genes: purH (SLA_4676, A0A160P4P6)
  IMP + H2O = 5-formamido-1-(5-phospho-D-ribosyl)imidazole-4-carboxamide [RHEA:18445]
  (6R)-10-formyltetrahydrofolate + 5-amino-1-(5-phospho-beta-D-ribosyl)imidazole-4-carboxamide = 5-formamido-1-(5-phospho-D-ribosyl)imidazole-4-carboxamide + (6S)-5,6,7,8-tetrahydrofolate [RHEA:22192]

Sub-pathway: N(1)-(5-phospho-D-ribosyl)glycinamide from 5-phospho-alpha-D-ribose 1-diphosphate
Step 1 of 2: amidophosphoribosyltransferase (EC 2.4.2.14). Genes: purF (SLA_3924, A0A169NP16)
  5-phospho-beta-D-ribosylamine + L-glutamate + diphosphate = 5-phospho-alpha-D-ribose 1-diphosphate + L-glutamine + H2O [RHEA:14905]
Step 2 of 2: phosphoribosylamine--glycine ligase (EC 6.3.4.13). Genes: purD (SLA_3912, A0A161JHX2)
  5-phospho-beta-D-ribosylamine + glycine + ATP = N(1)-(5-phospho-beta-D-ribosyl)glycinamide + ADP + phosphate + H(+) [RHEA:17453]

Sub-pathway: N(2)-formyl-N(1)-(5-phospho-D-ribosyl)glycinamide from N(1)-(5-phospho-D-ribosyl)glycinamide (10-formyl THF route)
Step 1 of 1: phosphoribosylglycinamide formyltransferase 1 (EC 2.1.2.2). Genes: purN (SLA_4675, A0A160P263)
  N(1)-(5-phospho-beta-D-ribosyl)glycinamide + (6R)-10-formyltetrahydrofolate = N(2)-formyl-N(1)-(5-phospho-beta-D-ribosyl)glycinamide + (6S)-5,6,7,8-tetrahydrofolate + H(+) [RHEA:15053]

Sub-pathway: 5-amino-1-(5-phospho-D-ribosyl)imidazole from N(2)-formyl-N(1)-(5-phospho-D-ribosyl)glycinamide
Step 1 of 2: phosphoribosylformylglycinamidine synthase (EC 6.3.5.3). Genes: purS (SLA_3919, A0A160P0F9), purL (SLA_3921, A0A160P0G2)
  N(2)-formyl-N(1)-(5-phospho-beta-D-ribosyl)glycinamide + L-glutamine + ATP + H2O = 2-formamido-N(1)-(5-O-phospho-beta-D-ribosyl)acetamidine + L-glutamate + ADP + phosphate + H(+) [RHEA:17129]
Step 1 of 2: phosphoribosylformylglycinamidine synthase (EC 6.3.5.3); glutaminase (EC 3.5.1.2). Genes: purQ (SLA_3920, A0A169NNZ6)
  N(2)-formyl-N(1)-(5-phospho-beta-D-ribosyl)glycinamide + L-glutamine + ATP + H2O = 2-formamido-N(1)-(5-O-phospho-beta-D-ribosyl)acetamidine + L-glutamate + ADP + phosphate + H(+) [RHEA:17129]
  L-glutamine + H2O = L-glutamate + NH4(+) [RHEA:15889]
Step 2 of 2: phosphoribosylformylglycinamidine cyclo-ligase (EC 6.3.3.1). Genes: SLA_3926 (A0A160P1V5)
  2-formamido-N(1)-(5-O-phospho-beta-D-ribosyl)acetamidine + ATP = 5-amino-1-(5-phospho-beta-D-ribosyl)imidazole + ADP + phosphate + H(+) [RHEA:23032]

Sub-pathway: 5-amino-1-(5-phospho-D-ribosyl)imidazole-4-carboxylate from 5-amino-1-(5-phospho-D-ribosyl)imidazole (N5-CAIR route)
Step 1 of 2: 5-(carboxyamino)imidazole ribonucleotide synthase (EC 6.3.4.18). Genes: purK (SLA_2783, A0A160P046)
  5-amino-1-(5-phospho-beta-D-ribosyl)imidazole + hydrogencarbonate + ATP = 5-carboxyamino-1-(5-phospho-D-ribosyl)imidazole + ADP + phosphate + 2 H(+) [RHEA:19317]
Step 2 of 2: 5-(carboxyamino)imidazole ribonucleotide mutase (EC 5.4.99.18). Genes: purE (SLA_2782, A0A160P0A9)
  5-carboxyamino-1-(5-phospho-D-ribosyl)imidazole + H(+) = 5-amino-1-(5-phospho-D-ribosyl)imidazole-4-carboxylate [RHEA:13193]

Sub-pathway: 5-amino-1-(5-phospho-D-ribosyl)imidazole-4-carboxamide from 5-amino-1-(5-phospho-D-ribosyl)imidazole-4-carboxylate
Step 1 of 2: phosphoribosylaminoimidazolesuccinocarboxamide synthase (EC 6.3.2.6). Genes: purC (SLA_3915, A0A160P282)
  5-amino-1-(5-phospho-D-ribosyl)imidazole-4-carboxylate + L-aspartate + ATP = (2S)-2-[5-amino-1-(5-phospho-beta-D-ribosyl)imidazole-4-carboxamido]succinate + ADP + phosphate + 2 H(+) [RHEA:22628]
Step 2 of 2: adenylosuccinate lyase (EC 4.3.2.2). Genes: SLA_0757 (A0A160NVN0)
  N(6)-(1,2-dicarboxyethyl)-AMP = fumarate + AMP [RHEA:16853]
  (2S)-2-[5-amino-1-(5-phospho-beta-D-ribosyl)imidazole-4-carboxamido]succinate = 5-amino-1-(5-phospho-beta-D-ribosyl)imidazole-4-carboxamide + fumarate [RHEA:23920]

Sub-pathway: formate from 10-formyl-5,6,7,8-tetrahydrofolate
Step 1 of 1: formyltetrahydrofolate deformylase (EC 3.5.1.10). Genes: purU (SLA_4323, A0A160P3G9)
  (6R)-10-formyltetrahydrofolate + H2O = (6S)-5,6,7,8-tetrahydrofolate + formate + H(+) [RHEA:19833]
